One subsystem of EMBL GEMs Pectobacterium carotovorum subsp carotovorum PC1, a genome-scale metabolic model of Pectobacterium carotovorum subsp carotovorum PC1: 6 reactions and 3 genes.
The model file names no subsystems; reactions are grouped by the subsystem or pathway that their identifiers have in BiGG, VMH, KEGG or MetaCyc, so a group may be only a fragment of its pathway.

1. Beta glucosidase  cellobiose, EC 3.2.1.21, 3.2.1.74
   H2O + Cellobiose => 2 D-Glucose  (extracellular space)
   Genes: WP_015840651.1

2. Beta glucosidase  methyl alpha D glucoside, EC 3.2.1.21
   H2O + Alpha Methyl D glucoside => D-Glucose + Methanol  (extracellular space)
   Genes: WP_015840651.1

3. Beta glucosidase, EC 3.2.1.21
   H2O + Beta Methylglucoside => D-Glucose + Methanol  (extracellular space)
   Genes: WP_015840651.1

4. FORAMD, EC 3.5.1.49
   H2O + Formamide => Formate + Ammonium  (cytosol)
   Genes: WP_015841464.1

5. Inositol catabolic reactions  lumped
   ATP + 2-Inosose => ADP + Dihydroxyacetone phosphate + 2 H+ + Malonate semialdehyde  (cytosol)

6. Salicin 6 phosphate glucohydrolase, EC 3.2.1.86
   H2O + Salicin 6-phosphate => D-Glucose 6-phosphate + 2 Hydroxymethyl phenol  (cytosol)
   Genes: WP_015839622.1

Genes: WP_015840651.1, WP_015841464.1, WP_015839622.1

Subsystem: Carbohydrates and related molecules